Organism: Pseudobacteriovorax antillogorgiicola. Proteins placed by automatic annotation (unreviewed entries).

Sub-pathway: L-valine from pyruvate
Step 1 of 4: acetolactate synthase (EC 2.2.1.6). Genes: SAMN06296036_11536 (A0A1Y6C7G3), SAMN06296036_11535 (A0A1Y6C974)
  2 pyruvate + H(+) = (2S)-2-acetolactate + CO2 [RHEA:25249]
Step 2 of 4: ketol-acid reductoisomerase (NADP(+)) (EC 1.1.1.86); ketol-acid reductoisomerase [NAD(P)(+)] (EC 1.1.1.383). Genes: ilvC (SAMN06296036_11534, A0A1Y6CDV6)
  (2R)-2,3-dihydroxy-3-methylbutanoate + NADP(+) = (2S)-2-acetolactate + NADPH + H(+) [RHEA:22068]
  (2R,3R)-2,3-dihydroxy-3-methylpentanoate + NADP(+) = (S)-2-ethyl-2-hydroxy-3-oxobutanoate + NADPH + H(+) [RHEA:13493]
Step 3 of 4: dihydroxy-acid dehydratase (EC 4.2.1.9). Genes: ilvD (SAMN06296036_105264, A0A1Y6BKF1)
  (2R,3R)-2,3-dihydroxy-3-methylpentanoate = (S)-3-methyl-2-oxopentanoate + H2O [RHEA:27694]
  (2R)-2,3-dihydroxy-3-methylbutanoate = 3-methyl-2-oxobutanoate + H2O [RHEA:24809]
Step 4 of 4: branched-chain-amino-acid transaminase (EC 2.6.1.42). Genes: SAMN06296036_105265 (A0A1Y6BJ57)
  L-isoleucine + 2-oxoglutarate = (S)-3-methyl-2-oxopentanoate + L-glutamate [RHEA:24801]
  L-valine + 2-oxoglutarate = 3-methyl-2-oxobutanoate + L-glutamate [RHEA:24813]
  L-leucine + 2-oxoglutarate = 4-methyl-2-oxopentanoate + L-glutamate [RHEA:18321]

Pathway: L-valine biosynthesis (amino-acid biosynthesis) in Pseudobacteriovorax antillogorgiicola.
